Fatty acid degradation - Sulfuritalea hydrogenivorans
KEGG pathway shd00071
Organism: Sulfuritalea hydrogenivorans (Prokaryotes > Bacteria > Betaproteobacteria > Sulfuritalea)
Derived from the reference map by orthology, which does not show that the pathway is active here.
Class: Metabolism > Lipid metabolism

## beta-Oxidation (module M00087, complete in this genome)
1. Palmitoyl-CoA => trans-Hexadec-2-enoyl-CoA. Palmitoyl-CoA + FAD <=> trans-Hexadec-2-enoyl-CoA + FADH2 (R01279, EC 1.3.8.7, 1.3.8.8). Catalysed by acyl-CoA dehydrogenase: SUTH_01127, SUTH_01526; long-chain-acyl-CoA dehydrogenase: SUTH_00089.
2. trans-Hexadec-2-enoyl-CoA <=> (S)-3-Hydroxyhexadecanoyl-CoA. (S)-3-Hydroxyhexadecanoyl-CoA <=> trans-Hexadec-2-enoyl-CoA + H2O (R04738, EC 4.2.1.17). Catalysed by enoyl-CoA hydratase: SUTH_03028; 3-hydroxyacyl-CoA dehydrogenase / enoyl-CoA hydratase / 3-hydroxybutyryl-CoA epimerase: SUTH_00073, SUTH_00091.
3. (S)-3-Hydroxyhexadecanoyl-CoA <=> 3-Oxopalmitoyl-CoA. (S)-3-Hydroxyhexadecanoyl-CoA + NAD+ <=> 3-Oxopalmitoyl-CoA + NADH + H+ (R04737, EC 1.1.1.35). Catalysed by 3-hydroxyacyl-CoA dehydrogenase / enoyl-CoA hydratase / 3-hydroxybutyryl-CoA epimerase: SUTH_00073, SUTH_00091; 3-hydroxyacyl-CoA dehydrogenase: fadB (SUTH_01483), SUTH_01134.
4. 3-Oxopalmitoyl-CoA <=> Tetradecanoyl-CoA + Acetyl-CoA. Tetradecanoyl-CoA + Acetyl-CoA <=> CoA + 3-Oxopalmitoyl-CoA (R03991, EC 2.3.1.16). Catalysed by acetyl-CoA acyltransferase: SUTH_01484.
5. Tetradecanoyl-CoA => trans-Tetradec-2-enoyl-CoA. Tetradecanoyl-CoA + FAD <=> trans-Tetradec-2-enoyl-CoA + FADH2 (R03990, EC 1.3.8.7, 1.3.8.8). Catalysed by acyl-CoA dehydrogenase: SUTH_01127, SUTH_01526; long-chain-acyl-CoA dehydrogenase: SUTH_00089.
6. trans-Tetradec-2-enoyl-CoA <=> (S)-3-Hydroxytetradecanoyl-CoA. (S)-3-Hydroxytetradecanoyl-CoA <=> trans-Tetradec-2-enoyl-CoA + H2O (R04740, EC 4.2.1.17). Catalysed by enoyl-CoA hydratase: SUTH_03028; 3-hydroxyacyl-CoA dehydrogenase / enoyl-CoA hydratase / 3-hydroxybutyryl-CoA epimerase: SUTH_00073, SUTH_00091.
7. (S)-3-Hydroxytetradecanoyl-CoA <=> 3-Oxotetradecanoyl-CoA. (S)-3-Hydroxytetradecanoyl-CoA + NAD+ <=> 3-Oxotetradecanoyl-CoA + NADH (R04739, EC 1.1.1.35). Catalysed by 3-hydroxyacyl-CoA dehydrogenase / enoyl-CoA hydratase / 3-hydroxybutyryl-CoA epimerase: SUTH_00073, SUTH_00091; 3-hydroxyacyl-CoA dehydrogenase: fadB, SUTH_01134.
8. 3-Oxotetradecanoyl-CoA <=> Lauroyl-CoA + Acetyl-CoA. Lauroyl-CoA + Acetyl-CoA <=> CoA + 3-Oxotetradecanoyl-CoA (R03858, EC 2.3.1.16). Catalysed by acetyl-CoA acyltransferase: SUTH_01484.
9. Lauroyl-CoA => 2-trans-Dodecenoyl-CoA. Lauroyl-CoA + FAD <=> 2-trans-Dodecenoyl-CoA + FADH2 (R03857, EC 1.3.8.7, 1.3.8.8). Catalysed by acyl-CoA dehydrogenase: SUTH_01127, SUTH_01526; long-chain-acyl-CoA dehydrogenase: SUTH_00089.
10. 2-trans-Dodecenoyl-CoA <=> (S)-3-Hydroxydodecanoyl-CoA. (S)-3-Hydroxydodecanoyl-CoA <=> 2-trans-Dodecenoyl-CoA + H2O (R04170, EC 4.2.1.17). Catalysed by enoyl-CoA hydratase: SUTH_03028; 3-hydroxyacyl-CoA dehydrogenase / enoyl-CoA hydratase / 3-hydroxybutyryl-CoA epimerase: SUTH_00073, SUTH_00091.
11. (S)-3-Hydroxydodecanoyl-CoA <=> 3-Oxododecanoyl-CoA. (S)-3-Hydroxydodecanoyl-CoA + NAD+ <=> 3-Oxododecanoyl-CoA + NADH + H+ (R04741, EC 1.1.1.35). Catalysed by 3-hydroxyacyl-CoA dehydrogenase / enoyl-CoA hydratase / 3-hydroxybutyryl-CoA epimerase: SUTH_00073, SUTH_00091; 3-hydroxyacyl-CoA dehydrogenase: fadB, SUTH_01134.
12. 3-Oxododecanoyl-CoA <=> Decanoyl-CoA + Acetyl-CoA. Decanoyl-CoA + Acetyl-CoA <=> CoA + 3-Oxododecanoyl-CoA (R04742, EC 2.3.1.16). Catalysed by acetyl-CoA acyltransferase: SUTH_01484.
13. Decanoyl-CoA => trans-Dec-2-enoyl-CoA. Decanoyl-CoA + FAD <=> trans-Dec-2-enoyl-CoA + FADH2 (R04754, EC 1.3.8.7, 1.3.8.8). Catalysed by acyl-CoA dehydrogenase: SUTH_01127, SUTH_01526; long-chain-acyl-CoA dehydrogenase: SUTH_00089.
14. trans-Dec-2-enoyl-CoA <=> (S)-Hydroxydecanoyl-CoA. (S)-Hydroxydecanoyl-CoA <=> trans-Dec-2-enoyl-CoA + H2O (R04744, EC 4.2.1.17). Catalysed by enoyl-CoA hydratase: SUTH_03028; 3-hydroxyacyl-CoA dehydrogenase / enoyl-CoA hydratase / 3-hydroxybutyryl-CoA epimerase: SUTH_00073, SUTH_00091.
15. (S)-Hydroxydecanoyl-CoA <=> 3-Oxodecanoyl-CoA. (S)-Hydroxydecanoyl-CoA + NAD+ <=> 3-Oxodecanoyl-CoA + NADH + H+ (R04743, EC 1.1.1.35). Catalysed by 3-hydroxyacyl-CoA dehydrogenase: fadB, SUTH_01134.
16. 3-Oxodecanoyl-CoA <=> Octanoyl-CoA + Acetyl-CoA. Octanoyl-CoA + Acetyl-CoA <=> CoA + 3-Oxodecanoyl-CoA (R03778, EC 2.3.1.16). Catalysed by acetyl-CoA acyltransferase: SUTH_01484.
17. Octanoyl-CoA => trans-Oct-2-enoyl-CoA. Octanoyl-CoA + FAD <=> trans-Oct-2-enoyl-CoA + FADH2 (R03777, EC 1.3.8.7, 1.3.8.8). Catalysed by acyl-CoA dehydrogenase: SUTH_01127, SUTH_01526; long-chain-acyl-CoA dehydrogenase: SUTH_00089.
18. trans-Oct-2-enoyl-CoA <=> (S)-3-Hydroxyoctanoyl-CoA. (S)-3-Hydroxyoctanoyl-CoA <=> trans-Oct-2-enoyl-CoA + H2O (R04746, EC 4.2.1.17). Catalysed by enoyl-CoA hydratase: SUTH_03028; 3-hydroxyacyl-CoA dehydrogenase / enoyl-CoA hydratase / 3-hydroxybutyryl-CoA epimerase: SUTH_00073, SUTH_00091.
19. (S)-3-Hydroxyoctanoyl-CoA <=> 3-Oxooctanoyl-CoA. (S)-3-Hydroxyoctanoyl-CoA + NAD+ <=> 3-Oxooctanoyl-CoA + NADH + H+ (R04745, EC 1.1.1.35). Catalysed by 3-hydroxyacyl-CoA dehydrogenase / enoyl-CoA hydratase / 3-hydroxybutyryl-CoA epimerase: SUTH_00073, SUTH_00091; 3-hydroxyacyl-CoA dehydrogenase: fadB, SUTH_01134.
20. 3-Oxooctanoyl-CoA <=> Hexanoyl-CoA + Acetyl-CoA. Hexanoyl-CoA + Acetyl-CoA <=> CoA + 3-Oxooctanoyl-CoA (R04747, EC 2.3.1.16). Catalysed by acetyl-CoA acyltransferase: SUTH_01484.
21. Hexanoyl-CoA => trans-Hex-2-enoyl-CoA. Hexanoyl-CoA + FAD <=> trans-Hex-2-enoyl-CoA + FADH2 (R04751, EC 1.3.8.1, 1.3.8.7, 1.3.8.8). Catalysed by butyryl-CoA dehydrogenase: SUTH_00539; acyl-CoA dehydrogenase: SUTH_01127, SUTH_01526; long-chain-acyl-CoA dehydrogenase: SUTH_00089.
22. trans-Hex-2-enoyl-CoA <=> (S)-Hydroxyhexanoyl-CoA. (S)-Hydroxyhexanoyl-CoA <=> trans-Hex-2-enoyl-CoA + H2O (R04749, EC 4.2.1.17). Catalysed by enoyl-CoA hydratase: SUTH_03028; 3-hydroxyacyl-CoA dehydrogenase / enoyl-CoA hydratase / 3-hydroxybutyryl-CoA epimerase: SUTH_00073, SUTH_00091.
23. (S)-Hydroxyhexanoyl-CoA <=> 3-Oxohexanoyl-CoA. (S)-Hydroxyhexanoyl-CoA + NAD+ <=> 3-Oxohexanoyl-CoA + NADH + H+ (R04748, EC 1.1.1.35). Catalysed by 3-hydroxyacyl-CoA dehydrogenase / enoyl-CoA hydratase / 3-hydroxybutyryl-CoA epimerase: SUTH_00073, SUTH_00091; 3-hydroxyacyl-CoA dehydrogenase: fadB, SUTH_01134.
24. 3-Oxohexanoyl-CoA <=> Butanoyl-CoA + Acetyl-CoA. Acetyl-CoA + Butanoyl-CoA <=> CoA + 3-Oxohexanoyl-CoA (R01177, EC 2.3.1.16, 2.3.1.9). Catalysed by acetyl-CoA C-acetyltransferase: SUTH_00071, SUTH_00090, SUTH_00404, thlA (SUTH_01122), SUTH_01133, SUTH_00537; acetyl-CoA acyltransferase: SUTH_01484.
25. Butanoyl-CoA => Crotonoyl-CoA. Butanoyl-CoA + FAD <=> FADH2 + Crotonoyl-CoA (R01175, EC 1.3.8.1, 1.3.8.7). Catalysed by butyryl-CoA dehydrogenase: SUTH_00539; acyl-CoA dehydrogenase: SUTH_01127, SUTH_01526.
26. Crotonoyl-CoA <=> (S)-3-Hydroxybutanoyl-CoA. (S)-3-Hydroxybutanoyl-CoA <=> Crotonoyl-CoA + H2O (R03026, EC 4.2.1.17). Catalysed by enoyl-CoA hydratase: SUTH_03028; 3-hydroxyacyl-CoA dehydrogenase / enoyl-CoA hydratase / 3-hydroxybutyryl-CoA epimerase: SUTH_00073, SUTH_00091.
27. (S)-3-Hydroxybutanoyl-CoA <=> Acetoacetyl-CoA. (S)-3-Hydroxybutanoyl-CoA + NAD+ <=> Acetoacetyl-CoA + NADH + H+ (R01975, EC 1.1.1.35). Catalysed by 3-hydroxyacyl-CoA dehydrogenase / enoyl-CoA hydratase / 3-hydroxybutyryl-CoA epimerase: SUTH_00073, SUTH_00091; 3-hydroxyacyl-CoA dehydrogenase: fadB, SUTH_01134.
28. Acetoacetyl-CoA <=> Acetyl-CoA. 2 Acetyl-CoA <=> CoA + Acetoacetyl-CoA (R00238, EC 2.3.1.16, 2.3.1.9). Catalysed by acetyl-CoA C-acetyltransferase: SUTH_00071, SUTH_00090, SUTH_00404, thlA, SUTH_01133, SUTH_00537; acetyl-CoA acyltransferase: SUTH_01484.

## Further reactions
- Hexadecanoic acid <=> Palmitoyl-CoA. ATP + Hexadecanoic acid + CoA <=> AMP + Palmitoyl-CoA + Diphosphate (R01280, EC 6.2.1.3). Catalysed by long-chain-fatty-acid---CoA ligase: SUTH_00096, SUTH_00625, SUTH_02599, SUTH_00250, SUTH_00507, SUTH_02074, SUTH_02336.
- (S)-3-Hydroxybutanoyl-CoA <=> (R)-3-Hydroxybutanoyl-CoA (R03276, EC 5.1.2.3). Catalysed by 3-hydroxyacyl-CoA dehydrogenase / enoyl-CoA hydratase / 3-hydroxybutyryl-CoA epimerase: SUTH_00073, SUTH_00091.
- Glutaryl-CoA => Crotonoyl-CoA. Glutaryl-CoA + FAD <=> FADH2 + Crotonoyl-CoA + CO2 (R02487, EC 1.3.8.6). Catalysed by glutaryl-CoA dehydrogenase: gcdH (SUTH_01658).
- Primary alcohol <=> Aldehyde. Primary alcohol + NAD+ <=> Aldehyde + NADH + H+ (R00623, EC 1.1.1.1). Catalysed by alcohol dehydrogenase, propanol-preferring: SUTH_02984.
- Aldehyde <=> Fatty acid. Aldehyde + NAD+ + H2O <=> Fatty acid + NADH + H+ (R00631, EC 1.2.1.3). Catalysed by aldehyde dehydrogenase (NAD+): SUTH_01175.

## Modules complete in this genome
- beta-Oxidation, acyl-CoA synthesis (M00086)
- beta-Oxidation (M00087)
